# Choline metabolism in cancer - Sus scrofa (pig)
KEGG pathway ssc05231
Organism: Sus scrofa (pig) (Eukaryotes > Animals > Mammals > Artiodactyla)
Derived from the reference map by orthology, which does not show that the pathway is active here.
Class: Human Diseases > Cancer: overview

Abnormal choline metabolism is emerging as a metabolic hallmark that is associated with oncogenesis and tumour progression. Following transformation, oncogenic signalling via pathways such as the RAS and PI3K-AKT pathways, and transcription factors associated with oncogenesis such as hypoxia-inducible factor 1 (HIF1) mediate overexpression and activation of choline cycle enzymes, which causes increased levels of choline-containing precursors and breakdown products of membrane phospholipids. These products of choline phospholipid metabolism, such as phosphocholine (PCho), diacylglycerol (DAG) and phosphatidic acid, may function as second messengers that are essential for the mitogenic activity of growth factors, particularly in the activation of the ras-raf-1-MAPK cascade and protein kinase C pathway.

[Interactions and regulation (reference wiring, genes placed by orthology)]
  EGF group (EGF, PDGFA, PDGFC, PDGFD) activates EGFR/PDGFRA/PDGFRB.
  EGFR/PDGFRA/PDGFRB activates GRB2 and PIK3CD group (PIK3CD, PIK3CA, PIK3CB, PIK3CG, PIK3R3, PIK3R1, PIK3R2, PIK3R5).
  GRB2 activates SOS2/SOS1.
  SOS2/SOS1 activates HRAS/KRAS/NRAS.
  HRAS/KRAS/NRAS activates RAF1 and RALGDS.
  HRAS/KRAS/NRAS indirectly activates PLD1/PLD2 and PLCG1.
  RAF1 indirectly activates PLD1/PLD2 and CHKB/CHKA.
  RAF1 activates MAP2K1/MAP2K2 by phosphorylation.
  MAP2K1/MAP2K2 activates MAPK1/MAPK3 by phosphorylation.
  MAPK1/MAPK3 inhibits PCYT1B/PCYT1A by phosphorylation.
  MAPK1/MAPK3 induces expression of PLA2G4B group (PLA2G4B, PLA2G4F, PLA2G4E, PLA2G4A, PLA2G4D).
  RALGDS activates MAPK10/MAPK9/MAPK8.
  RALGDS indirectly activates PLD1/PLD2 and CHKB/CHKA.
  MAPK10/MAPK9/MAPK8 inhibits PCYT1B/PCYT1A by phosphorylation.
  MAPK10/MAPK9/MAPK8 induces expression of PLA2G4B group.
  PIK3CD group activates Phosphatidylinositol-3,4,5-trisphosphate.
  PIK3CD group indirectly activates CHKB/CHKA and PLD1/PLD2.
  Phosphatidylinositol-3,4,5-trisphosphate activates PDPK1.
  PDPK1 activates AKT1/AKT2/AKT3.
  AKT1/AKT2/AKT3 inhibits TSC1/TSC2 by phosphorylation.
  RHEB activates MTOR.
  MTOR activates RPS6KB1/RPS6KB2 by phosphorylation.
  MTOR inhibits EIF4EBP1 by phosphorylation.
  SP1 indirectly activates SLC5A7 group (SLC5A7, SLC44A1, SLC44A4, SLC44A5, SLC44A2, SLC44A3, SLC22A1, SLC22A2, SLC22A3, SLC22A4, SLC22A5).
  HIF1A indirectly activates CHKB/CHKA.
  Phosphatidate activates RAF1, MTOR, PIP5K1C/PIP5K1A/PIP5K1B and RAC1/RAC2/RAC3.
  RAC1/RAC2/RAC3 indirectly activates WASF1 group (WASF1, WASF2, WASF3, 110256054 [WASF1]).
  PIP5K1C/PIP5K1A/PIP5K1B indirectly activates WAS.
  JUN/FOS indirectly activates CHKB/CHKA.
  SP1 indirectly activates PLD1/PLD2.
  SP1 indirectly activates PCYT1B/PCYT1A.
  Diacylglycerol activates PRKCA/PRKCB/PRKCG.

[Genes]
  PIP5K1C (100521362): phosphatidylinositol 4-phosphate 5-kinase type-1 gamma isoform X1 [K00889; EC 2.7.1.68]
  PIP5K1A (100624272): phosphatidylinositol 4-phosphate 5-kinase type-1 alpha [K00889; EC 2.7.1.68]
  PIP5K1B (102167387): phosphatidylinositol 4-phosphate 5-kinase type-1 beta isoform X1 [K00889; EC 2.7.1.68]
  DGKK (100155983): diacylglycerol kinase kappa [K00901; EC 2.7.1.107]
  DGKH (100157742): LOW QUALITY PROTEIN: diacylglycerol kinase eta [K00901; EC 2.7.1.107]
  DGKE (100312967): diacylglycerol kinase epsilon [K00901; EC 2.7.1.107]
  DGKZ (100519533): diacylglycerol kinase zeta isoform X1 [K00901; EC 2.7.1.107]
  DGKI (100521167): diacylglycerol kinase iota isoform X1 [K00901; EC 2.7.1.107]
  DGKD (100526190): diacylglycerol kinase delta isoform X1 [K00901; EC 2.7.1.107]
  DGKQ (100622701): diacylglycerol kinase theta isoform X1 [K00901; EC 2.7.1.107]
  DGKG (100623595): diacylglycerol kinase gamma isoform X1 [K00901; EC 2.7.1.107]
  DGKB (100625799): diacylglycerol kinase beta isoform X1 [K00901; EC 2.7.1.107]
  DGKA (397097): diacylglycerol kinase alpha [K00901; EC 2.7.1.107]
  PIK3CD (100518131): phosphatidylinositol 4,5-bisphosphate 3-kinase catalytic subunit delta isoform isoform X1 [K00922; EC 2.7.1.153]
  PIK3CA (100621789): phosphatidylinositol 4,5-bisphosphate 3-kinase catalytic subunit alpha isoform [K00922; EC 2.7.1.153]
  PIK3CB (100622559): phosphatidylinositol 4,5-bisphosphate 3-kinase catalytic subunit beta isoform isoform X1 [K00922; EC 2.7.1.153]
  PIK3CG (396979): phosphatidylinositol 4,5-bisphosphate 3-kinase catalytic subunit gamma isoform [K00922; EC 2.7.1.153]
  PCYT1B (100152643): choline-phosphate cytidylyltransferase B isoform X4 [K00968; EC 2.7.7.15]
  PCYT1A (100512194): choline-phosphate cytidylyltransferase A isoform X1 [K00968; EC 2.7.7.15]
  CHPT1 (100523738): cholinephosphotransferase 1 isoform X1 [K00994; EC 2.7.8.2]
  PLPP2 (100233200): phospholipid phosphatase 2 [K01080; EC 3.1.3.4, 3.1.3.113, 3.1.3.114, 3.1.3.115]
  PLPP3 (100512419): phospholipid phosphatase 3 isoform X1 [K01080; EC 3.1.3.4, 3.1.3.113, 3.1.3.114, 3.1.3.115]
  PLPP1 (100515451): phospholipid phosphatase 1 isoform X4 [K01080; EC 3.1.3.4, 3.1.3.113, 3.1.3.114, 3.1.3.115]
  PLD1 (100519446): phospholipase D1 [K01115; EC 3.1.4.4]
  PLD2 (414900): phospholipase D2 [K01115; EC 3.1.4.4]
  PLCG1 (100152497): 1-phosphatidylinositol 4,5-bisphosphate phosphodiesterase gamma-1 isoform X1 [K01116; EC 3.1.4.11]
  PIK3R3 (100511937): phosphatidylinositol 3-kinase regulatory subunit gamma isoform X1 [K02649]
  PIK3R1 (100623707): phosphatidylinositol 3-kinase regulatory subunit alpha isoform X2 [K02649]
  PIK3R2 (100739510): phosphatidylinositol 3-kinase regulatory subunit beta [K02649]
  PIK3R5 (396851): phosphoinositide 3-kinase regulatory subunit 5 [K02649]
  PRKCA (397184): LOW QUALITY PROTEIN: protein kinase C alpha type [K02677; EC 2.7.11.13]
  HRAS (110259208): GTPase HRas isoform X1 [K02833]
  SOS2 (100156602): son of sevenless homolog 2 [K03099]
  SOS1 (100520187): son of sevenless homolog 1 isoform X1 [K03099]
  EGF (397083): pro-epidermal growth factor precursor [K04357]
  PDGFA (100519764): platelet-derived growth factor subunit A isoform X5 [K04359]
  EGFR (397070): epidermal growth factor receptor precursor [K04361; EC 2.7.10.1]
  PDGFRA (100627123): platelet-derived growth factor receptor alpha precursor [K04363; EC 2.7.10.1]
  GRB2 (100192436): growth factor receptor-bound protein 2 [K04364]
  RAF1 (100737448): RAF proto-oncogene serine/threonine-protein kinase isoform X1 [K04366; EC 2.7.11.1]
  MAP2K1 (100233191): dual specificity mitogen-activated protein kinase kinase 1 [K04368; EC 2.7.12.2]
  MAP2K2 (100525505): dual specificity mitogen-activated protein kinase kinase 2 [K04369; EC 2.7.12.2]
  MAPK1 (100153927): mitogen-activated protein kinase 1 [K04371; EC 2.7.11.24]
  MAPK3 (445013): mitogen-activated protein kinase 3 [K04371; EC 2.7.11.24]
  FOS (100144486): proto-oncogene c-Fos [K04379]
  RAC1 (100627149): ras-related C3 botulinum toxin substrate 1 [K04392]
  MAPK10 (100521736): mitogen-activated protein kinase 10 isoform X3 [K04440; EC 2.7.11.24]
  MAPK9 (396609): mitogen-activated protein kinase 9 isoform X4 [K04440; EC 2.7.11.24]
  MAPK8 (396610): mitogen-activated protein kinase 8 isoform X1 [K04440; EC 2.7.11.24]
  JUN (396913): transcription factor AP-1 [K04448]
  AKT1 (100126861): RAC-alpha serine/threonine-protein kinase [K04456; EC 2.7.11.1]
  AKT2 (100127478): RAC-beta serine/threonine-protein kinase [K04456; EC 2.7.11.1]
  AKT3 (100513811): RAC-gamma serine/threonine-protein kinase [K04456; EC 2.7.11.1]
  SP1 (396575): transcription factor Sp1 isoform X1 [K04684]
  RPS6KB1 (100127158): ribosomal protein S6 kinase beta-1 isoform X1 [K04688; EC 2.7.11.1]
  RPS6KB2 (100512153): ribosomal protein S6 kinase beta-2 isoform X1 [K04688; EC 2.7.11.1]
  PDGFRB (102166564): platelet-derived growth factor receptor beta [K05089; EC 2.7.10.1]
  PDGFC (100515267): platelet-derived growth factor C isoform X1 [K05450]
  PDGFD (100524161): LOW QUALITY PROTEIN: platelet-derived growth factor D [K05450]
  WAS (445527): wiskott-Aldrich syndrome protein [K05747]
  WASF2 (100512789): wiskott-Aldrich syndrome protein family member 2 [K05748]
  WASF1 (100154562): wiskott-Aldrich syndrome protein family member 1 isoform X1 [K05753]
  110256054: LOW QUALITY PROTEIN: wiskott-Aldrich syndrome protein family member 1-like [K05753]
  WASF3 (100155782): wiskott-Aldrich syndrome protein family member 3 isoform X1 [K06083]
  LYPLA1 (100152491): acyl-protein thioesterase 1 [K06128; EC 3.1.1.5]
  PDPK1 (100192445): 3-phosphoinositide-dependent protein kinase 1 [K06276; EC 2.7.11.1]
  SLC44A1 (100152140): choline transporter-like protein 1 isoform X2 [K06515]
  MTOR (100127359): serine/threonine-protein kinase mTOR [K07203; EC 2.7.11.1]
  EIF4EBP1 (100627508): eukaryotic translation initiation factor 4E-binding protein 1 [K07205]
  TSC1 (100154726): LOW QUALITY PROTEIN: hamartin [K07206]
  TSC2 (100505408): tuberin isoform X2 [K07207]
  RHEB (100516050): GTP-binding protein Rheb [K07208]
  KRAS (100518251): GTPase KRas isoform X2 [K07827]
  NRAS (100739349): GTPase NRas precursor [K07828]
  RAC2 (100621675): ras-related C3 botulinum toxin substrate 2 isoform X1 [K07860]
  RAC3 (110255928): ras-related C3 botulinum toxin substrate 3 isoform X1 [K07861]
  SLC22A1 (397049): solute carrier family 22 member 1 [K08198]
  SLC22A2 (396936): solute carrier family 22 member 2 [K08199]
  SLC22A3 (100142677): solute carrier family 22 member 3 isoform X1 [K08200]
  SLC22A4 (100271724): solute carrier family 22 member 4 [K08202]
  SLC22A5 (100520422): solute carrier family 22 member 5 isoform X12 [K08202]
  HIF1A (396696): hypoxia-inducible factor 1-alpha [K08268]
  RALGDS (100513970): ral guanine nucleotide dissociation stimulator isoform X1 [K08732]
  CHKB (100505461): choline/ethanolamine kinase [K14156; EC 2.7.1.32, 2.7.1.82]
  CHKA (100524478): choline kinase alpha isoform X1 [K14156; EC 2.7.1.32, 2.7.1.82]
  SLC5A7 (100512044): high affinity choline transporter 1 isoform X2 [K14387]
  SLC44A3 (100625692): choline transporter-like protein 3 [K15282]
  SLC44A4 (100124377): choline transporter-like protein 4 [K15377]
  SLC44A5 (100513866): choline transporter-like protein 5 isoform X1 [K15377]
  SLC44A2 (100524730): choline transporter-like protein 2 isoform X3 [K15377]
  PLA2G4B (100152927): cytosolic phospholipase A2 beta [K16342; EC 3.1.1.4]
  PLA2G4F (100513834): cytosolic phospholipase A2 zeta [K16342; EC 3.1.1.4]
  PLA2G4E (100514811): cytosolic phospholipase A2 epsilon isoform X1 [K16342; EC 3.1.1.4]
  PLA2G4A (100520687): cytosolic phospholipase A2 [K16342; EC 3.1.1.4]
  PLA2G4D (102162529): cytosolic phospholipase A2 delta [K16342; EC 3.1.1.4]
  GPCPD1 (100152321): glycerophosphocholine phosphodiesterase GPCPD1 [K18695; EC 3.1.4.2]
  PRKCB (100522792): protein kinase C beta type isoform X1 [K19662; EC 2.7.11.13]
  PRKCG (100518074): protein kinase C gamma type isoform X3 [K19663; EC 2.7.11.13]
